# Photosynthesis > calvin cycle > phosphoribulokinase

Organism: Ceratophyllum demersum
Source: MapMan bin assignment (PLAZA 5.0)

Genes assigned to this bin (4):
CDE11G0445, CDE06G1725, CDE02G1660, CDE03G0017

Identifier: 1.2.11
Parent bin: Photosynthesis > calvin cycle
